Organism: Rhodophyticola porphyridii. Proteins placed by automatic annotation (unreviewed entries).

Sub-pathway: phenylpyruvate from prephenate
Step 1 of 1: prephenate dehydratase (EC 4.2.1.51). Genes: D9R08_17945 (A0A3L9Y0R9)
  prephenate + H(+) = 3-phenylpyruvate + CO2 + H2O [RHEA:21648]

Pathway: L-phenylalanine biosynthesis (amino-acid biosynthesis) in Rhodophyticola porphyridii.
